1-deoxy-D-xylulose 5-phosphate biosynthesis in Slackia exigua ATCC 700122

Class: Metabolic intermediate biosynthesis. Proteins placed by automatic annotation (unreviewed entries).

Sub-pathway: 1-deoxy-D-xylulose 5-phosphate from D-glyceraldehyde 3-phosphate and pyruvate
Step 1 of 1: 1-deoxy-D-xylulose-5-phosphate synthase (EC 2.2.1.7). Genes: dxs (HMPREF0762_00742, D0WFZ2)
  D-glyceraldehyde 3-phosphate + pyruvate + H(+) = 1-deoxy-D-xylulose 5-phosphate + CO2 [RHEA:12605]
